Organism: Pseudomonas batumici. Proteins placed by automatic annotation (unreviewed entries).

Sub-pathway: (S)-dihydroorotate from bicarbonate
Step 1 of 3: carbamoyl-phosphate synthase (glutamine-hydrolyzing) (EC 6.3.5.5); glutaminase (EC 3.5.1.2). Genes: carA (UCMB321_0849, A0A0C2IEI6)
  hydrogencarbonate + L-glutamine + 2 ATP + H2O = carbamoyl phosphate + L-glutamate + 2 ADP + phosphate + 2 H(+) [RHEA:18633]
  L-glutamine + H2O = L-glutamate + NH4(+) [RHEA:15889]
Step 1 of 3: carbamoyl-phosphate synthase (glutamine-hydrolyzing) (EC 6.3.5.5); carbamoyl-phosphate synthase (ammonia) (EC 6.3.4.16). Genes: carB (UCMB321_0850, A0A0C2I840)
  hydrogencarbonate + L-glutamine + 2 ATP + H2O = carbamoyl phosphate + L-glutamate + 2 ADP + phosphate + 2 H(+) [RHEA:18633]
  hydrogencarbonate + NH4(+) + 2 ATP = carbamoyl phosphate + 2 ADP + phosphate + 2 H(+) [RHEA:18029]
Step 2 of 3: aspartate carbamoyltransferase (EC 2.1.3.2). Genes: pyrB (UCMB321_5139, A0A0C2HUK6)
  carbamoyl phosphate + L-aspartate = N-carbamoyl-L-aspartate + phosphate + H(+) [RHEA:20013]
Step 3 of 3: dihydroorotase (EC 3.5.2.3). Genes: pyrC (UCMB321_4185, A0A0C2E8K8)
  (S)-dihydroorotate + H2O = N-carbamoyl-L-aspartate + H(+) [RHEA:24296]

Sub-pathway: orotate from (S)-dihydroorotate (quinone route)
Step 1 of 1: dihydroorotate dehydrogenase (quinone) (EC 1.3.5.2). Genes: pyrD (UCMB321_1776, A0A0C2IC96)
  (S)-dihydroorotate + a quinone = orotate + a quinol [RHEA:30187]

Sub-pathway: UMP from orotate
Step 1 of 2: orotate phosphoribosyltransferase (EC 2.4.2.10). Genes: pyrE (UCMB321_5376, A0A0C2ER28)
  orotidine 5'-phosphate + diphosphate = orotate + 5-phospho-alpha-D-ribose 1-diphosphate [RHEA:10380]
Step 2 of 2: orotidine-5'-phosphate decarboxylase (EC 4.1.1.23). Genes: pyrF (UCMB321_4213, A0A0C2ETL5)
  orotidine 5'-phosphate + H(+) = UMP + CO2 [RHEA:11596]

Pathway: UMP biosynthesis via de novo pathway (pyrimidine metabolism) in Pseudomonas batumici.
